Clusters of the STRING functional association network
Organism: Thermosynechococcus elongatus
Each line gives the genes, then the name.

tll0182 (ORF_ID:tll0182); tlr0498 (ORF_ID:tlr0498); tsr0524 (ORF_ID:tsr0524); tll0762 (ORF_ID:tll0762); tlr0841 (ORF_ID:tlr0841); tlr0842 (ORF_ID:tlr0842); tll1052 (ORF_ID:tll1052); tlr1259 (ORF_ID:tlr1259); tlr1421 (ORF_ID:tlr1421); tll1654 (ORF_ID:tll1654); tlr1661 (ORF_ID:tlr1661); tlr1700 (ORF_ID:tlr1700); tsr1701 (ORF_ID:tsr1701); tlr1952 (ORF_ID:tlr1952); tlr2271 (ORF_ID:tlr2271); tll2274 (ORF_ID:tll2274); ycf55 (Ycf55 protein); tll2361 (ORF_ID:tll2361) -> Mostly uncharacterized, incl. Beta-lactamase, class-A, and Protein of unknown function DUF3038
tll0360 (ORF_ID:tll0360); tlr0628 (Processing proteinase); ycf39 (Ycf39 protein); tll1338 (ORF_ID:tll1338); ndhD2 (NADH dehydrogenase subunit 4); tsl2094 (Ferredoxin-like protein) -> High chlorophyll fluorescence 244-like, and Peptidase M16, C-terminal
tsr0524 (ORF_ID:tsr0524); tlr0841 (ORF_ID:tlr0841); tlr0842 (ORF_ID:tlr0842); tll1052 (ORF_ID:tll1052); tlr1421 (ORF_ID:tlr1421); tll1654 (ORF_ID:tll1654); tlr1661 (ORF_ID:tlr1661); tlr1952 (ORF_ID:tlr1952); tlr2271 (ORF_ID:tlr2271); tll2274 (ORF_ID:tll2274); ycf55 (Ycf55 protein) -> Mostly uncharacterized, incl. Beta-lactamase, class-A, and Protein of unknown function DUF3038
tlr0841 (ORF_ID:tlr0841); tlr0842 (ORF_ID:tlr0842); tlr1421 (ORF_ID:tlr1421); tll1654 (ORF_ID:tll1654); tlr1661 (ORF_ID:tlr1661); ycf55 (Ycf55 protein) -> Mixed, incl. Protein of unknown function DUF3038, and Protein of unknown function DUF4335
ctaB (Cytochrome c oxidase folding protein); tll1894 (ORF_ID:tll1894); ctaE (Cytochrome c oxidase subunit III); ctaD (Cytochrome c oxidase subunit I); ctaC (Cytochrome c oxidase subunit II) -> Cytochrome-c oxidase activity, and UbiA prenyltransferase conserved site
tlr0311 (ORF_ID:tlr0311); tlr0843 (Ferripyochelin binding protein); ccmN (Carbon dioxide concentrating mechanism protein); ccmM (Carbon dioxide concentrating mechanism protein); ccmL (Carbon dioxide concentrating mechanism protein); ccmK1 (Carbon dioxide concentrating mechanism protein); ccmK2 (Carbon dioxide concentrating mechanism protein); tll1470 (ORF_ID:tll1470); rbcS (Ribulose bisphosphate carboxylase small subunit); rbcX (RbcX protein); rbcL (Ribulose-1,5-bisphosphate carboxylase/oxygenase large subunit); ccmK4 (Carbon dioxide concentrating mechanism protein); glcD (Glycolate oxidase subunit); tll1663 (Glycolate oxidase iron-sulfur subunit); glcE (Glycolate oxidase subunit); tlr1766 (ORF_ID:tlr1766); tlr1928 (2-dehydro-3-deoxyphosphogluconate aldolase / 4-hydroxy-2-oxoglutarate ) -> Carbon fixation, and FAD-linked oxidase-like, C-terminal
tlr0311 (ORF_ID:tlr0311); ccmN (Carbon dioxide concentrating mechanism protein); ccmM (Carbon dioxide concentrating mechanism protein); ccmL (Carbon dioxide concentrating mechanism protein); ccmK1 (Carbon dioxide concentrating mechanism protein); ccmK2 (Carbon dioxide concentrating mechanism protein); rbcS (Ribulose bisphosphate carboxylase small subunit); rbcX (RbcX protein); rbcL (Ribulose-1,5-bisphosphate carboxylase/oxygenase large subunit); ccmK4 (Carbon dioxide concentrating mechanism protein); tlr1766 (ORF_ID:tlr1766) -> Carbon fixation
ccmM (Carbon dioxide concentrating mechanism protein); rbcS (Ribulose bisphosphate carboxylase small subunit); rbcX (RbcX protein); rbcL (Ribulose-1,5-bisphosphate carboxylase/oxygenase large subunit); tlr1766 (ORF_ID:tlr1766) -> Photorespiration, and Ribulose bisphosphate carboxylase complex assembly
tlr0311 (ORF_ID:tlr0311); ccmL (Carbon dioxide concentrating mechanism protein); ccmK1 (Carbon dioxide concentrating mechanism protein); ccmK2 (Carbon dioxide concentrating mechanism protein); ccmK4 (Carbon dioxide concentrating mechanism protein) -> CcmK-like superfamily
tll1470 (ORF_ID:tll1470); glcD (Glycolate oxidase subunit); tll1663 (Glycolate oxidase iron-sulfur subunit); glcE (Glycolate oxidase subunit); tlr1928 (2-dehydro-3-deoxyphosphogluconate aldolase / 4-hydroxy-2-oxoglutarate ) -> FAD-linked oxidase-like, C-terminal, and Cysteine-rich domain
tll0168 (ORF_ID:tll0168); tll0169 (ORF_ID:tll0169); tll0170 (ORF_ID:tll0170); tll1651 (ORF_ID:tll1651); tll1652 (ORF_ID:tll1652); tll1698 (ORF_ID:tll1698) -> Mixed, incl. Nitroreductase, and Transcription regulator Rrf2
tlr0353 (ORF_ID:tlr0353); tlr0354 (ORF_ID:tlr0354); trxA (Thiol:disulfide interchange protein); tlr0356 (ORF_ID:tlr0356); tlr0612 (ORF_ID:tlr0612) -> Mixed, incl. Predicted permease, and AhpC/TSA family
tlr0362 (ORF_ID:tlr0362); tlr0363 (ORF_ID:tlr0363); tlr0364 (ORF_ID:tlr0364); tll0378 (ORF_ID:tll0378); tldD (TldD protein); tll0555 (ORF_ID:tll0555); tlr0671 (Periplasmic serine proteinase); tlr0672 (ORF_ID:tlr0672); tlr0673 (ORF_ID:tlr0673); tlr0674 (ORF_ID:tlr0674); tlr0675 (ORF_ID:tlr0675); tlr0676 (ORF_ID:tlr0676); tlr0677 (ORF_ID:tlr0677); tlr0678 (ORF_ID:tlr0678); tlr0679 (ORF_ID:tlr0679); tlr0680 (ORF_ID:tlr0680); tlr0681 (ORF_ID:tlr0681); tlr0781 (ORF_ID:tlr0781); tlr0783 (Integral membrane signal transducer protein); tlr1054 (ORF_ID:tlr1054); tsr1055 (ORF_ID:tsr1055); tll1080 (ORF_ID:tll1080); tlr1500 (ORF_ID:tlr1500); tlr1501 (ORF_ID:tlr1501); tll1647 (ORF_ID:tll1647); tsr1648 (ORF_ID:tsr1648); tlr1649 (ABC transporter ATP-binding protein); tlr1799 (ORF_ID:tlr1799); tll1846 (ORF_ID:tll1846); tsl1847 (ORF_ID:tsl1847); tll2430 (ORF_ID:tll2430) -> Mixed, incl. Domain of unknown function DUF4351, and PmbA/TldA metallopeptidase domain 1
tlr0362 (ORF_ID:tlr0362); tlr0363 (ORF_ID:tlr0363); tlr0364 (ORF_ID:tlr0364); tll0378 (ORF_ID:tll0378); tldD (TldD protein); tll0555 (ORF_ID:tll0555); tlr0671 (Periplasmic serine proteinase); tlr0672 (ORF_ID:tlr0672); tlr0673 (ORF_ID:tlr0673); tlr0674 (ORF_ID:tlr0674); tlr0675 (ORF_ID:tlr0675); tlr0676 (ORF_ID:tlr0676); tlr0677 (ORF_ID:tlr0677); tlr0678 (ORF_ID:tlr0678); tlr0679 (ORF_ID:tlr0679); tlr0680 (ORF_ID:tlr0680); tlr0681 (ORF_ID:tlr0681); tlr0781 (ORF_ID:tlr0781); tlr0783 (Integral membrane signal transducer protein); tll1080 (ORF_ID:tll1080); tlr1500 (ORF_ID:tlr1500); tlr1501 (ORF_ID:tlr1501); tll1647 (ORF_ID:tll1647); tsr1648 (ORF_ID:tsr1648); tlr1649 (ABC transporter ATP-binding protein); tlr1799 (ORF_ID:tlr1799) -> Mixed, incl. Domain of unknown function DUF4351, and PmbA/TldA metallopeptidase domain 1
tll0555 (ORF_ID:tll0555); tlr0671 (Periplasmic serine proteinase); tlr0672 (ORF_ID:tlr0672); tlr0673 (ORF_ID:tlr0673); tlr0674 (ORF_ID:tlr0674); tlr0675 (ORF_ID:tlr0675); tlr0676 (ORF_ID:tlr0676); tlr0677 (ORF_ID:tlr0677); tlr0678 (ORF_ID:tlr0678); tlr0679 (ORF_ID:tlr0679); tlr0680 (ORF_ID:tlr0680); tlr0681 (ORF_ID:tlr0681); tlr1500 (ORF_ID:tlr1500); tlr1501 (ORF_ID:tlr1501); tll1647 (ORF_ID:tll1647); tsr1648 (ORF_ID:tsr1648); tlr1649 (ABC transporter ATP-binding protein); tlr1799 (ORF_ID:tlr1799) -> Mixed, incl. Domain of unknown function DUF4351, and Pilin-like
tlr0671 (Periplasmic serine proteinase); tlr0672 (ORF_ID:tlr0672); tlr0673 (ORF_ID:tlr0673); tlr0674 (ORF_ID:tlr0674); tlr0675 (ORF_ID:tlr0675); tlr0676 (ORF_ID:tlr0676); tlr0677 (ORF_ID:tlr0677); tlr0678 (ORF_ID:tlr0678); tlr0679 (ORF_ID:tlr0679); tlr0680 (ORF_ID:tlr0680); tlr0681 (ORF_ID:tlr0681) -> Domain of unknown function DUF4351, and Pilin-like
tlr0673 (ORF_ID:tlr0673); tlr0674 (ORF_ID:tlr0674); tlr0675 (ORF_ID:tlr0675); tlr0676 (ORF_ID:tlr0676); tlr0677 (ORF_ID:tlr0677) -> Domain of unknown function DUF4351
tsr0524 (ORF_ID:tsr0524); tll1052 (ORF_ID:tll1052); tlr1952 (ORF_ID:tlr1952); tlr2271 (ORF_ID:tlr2271); tll2274 (ORF_ID:tll2274) -> Mixed, incl. Beta-lactamase, class-A, and Protein of unknown function DUF3318
tll0555 (ORF_ID:tll0555); tlr1500 (ORF_ID:tlr1500); tlr1501 (ORF_ID:tlr1501); tll1647 (ORF_ID:tll1647); tsr1648 (ORF_ID:tsr1648); tlr1649 (ABC transporter ATP-binding protein); tlr1799 (ORF_ID:tlr1799) -> Mixed, incl. Recombination-promoting nuclease RpnA, and Membrane transport protein
tlr0362 (ORF_ID:tlr0362); tlr0363 (ORF_ID:tlr0363); tlr0364 (ORF_ID:tlr0364); tll0378 (ORF_ID:tll0378); tldD (TldD protein); tll1080 (ORF_ID:tll1080) -> PmbA/TldA metallopeptidase domain 1, and Dynamin family
tlr1054 (ORF_ID:tlr1054); tsr1055 (ORF_ID:tsr1055); tll1846 (ORF_ID:tll1846); tsl1847 (ORF_ID:tsl1847); tll2430 (ORF_ID:tll2430) -> Mixed, incl. Aldo-keto reductase, and XFP N-terminal domain
tll0060 (ORF_ID:tll0060); tll0128 (ORF_ID:tll0128); tlr0250 (ORF_ID:tlr0250); tlr0420 (ORF_ID:tlr0420); ftsH-2 (Cell division protein); tlr0737 (Bacitracin resistance protein); tll1039 (ORF_ID:tll1039); tll1622 (ORF_ID:tll1622); tll1623 (ORF_ID:tll1623); tlr1626 (ORF_ID:tlr1626); tlr1627 (ORF_ID:tlr1627); tlr1628 (Probable membrane transporter protein); tlr1752 (ORF_ID:tlr1752); tlr1760 (ORF_ID:tlr1760); tll1939 (ORF_ID:tll1939); tll1941 (ORF_ID:tll1941); tll1942 (ORF_ID:tll1942); tll1943 (ORF_ID:tll1943); tll1944 (DNA modification methyltransferase); tsr1945 (ORF_ID:tsr1945); tlr2477 (ORF_ID:tlr2477) -> Mostly uncharacterized, incl. NurA domain, and Band 7 domain
tll0060 (ORF_ID:tll0060); tll0128 (ORF_ID:tll0128); tlr0250 (ORF_ID:tlr0250); tlr0420 (ORF_ID:tlr0420); ftsH-2 (Cell division protein); tlr0737 (Bacitracin resistance protein); tll1039 (ORF_ID:tll1039); tlr1760 (ORF_ID:tlr1760); tll1939 (ORF_ID:tll1939); tll1941 (ORF_ID:tll1941); tll1942 (ORF_ID:tll1942); tll1943 (ORF_ID:tll1943); tll1944 (DNA modification methyltransferase); tsr1945 (ORF_ID:tsr1945); tlr2477 (ORF_ID:tlr2477) -> Mostly uncharacterized, incl. NurA domain, and Band 7 domain
tll0060 (ORF_ID:tll0060); tll0128 (ORF_ID:tll0128); tlr0250 (ORF_ID:tlr0250); tll1039 (ORF_ID:tll1039); tlr2477 (ORF_ID:tlr2477) -> Mixed, incl. NurA domain, and Rad50/SbcC-type AAA domain
tll1941 (ORF_ID:tll1941); tll1942 (ORF_ID:tll1942); tll1943 (ORF_ID:tll1943); tll1944 (DNA modification methyltransferase); tsr1945 (ORF_ID:tsr1945) -> Mixed, incl. DNA methylation on cytosine, and Major facilitator superfamily
tll1622 (ORF_ID:tll1622); tll1623 (ORF_ID:tll1623); tlr1626 (ORF_ID:tlr1626); tlr1627 (ORF_ID:tlr1627); tlr1628 (Probable membrane transporter protein) -> Mixed, incl. Sulfite exporter TauE/SafE, and Oxidoreductase activity, acting on single donors with incorporation of molecular oxygen
tll0013 (N-acetyl-L-amino acid amidohydrolase); tll0014 (ORF_ID:tll0014); tll0015 (Lignostilbene-alpha,beta-dioxygenase); tll0016 (ORF_ID:tll0016); crtE (Geranylgeranyl pyrophosphate synthase); tll0064 (ORF_ID:tll0064); tlr0193 (ORF_ID:tlr0193); tll0232 (ORF_ID:tll0232); crtQ (Zeta-carotene desaturase); tll0500 (Isopentenyl monophosphate kinase); tll0596 (ORF_ID:tll0596); tlr0605 (4-Diphosphocytidyl-2C-methyl-D-erythritol synthase); tll0623 (1-deoxy-xylulose 5-phosphate synthase); tll0871 (ORF_ID:tll0871); tll0986 (ORF_ID:tll0986); tlr0996 (4-hydroxy-3-methylbut-2-en-1-yl diphosphate synthase (ferredoxin)); tlr1040 (1-deoxy-D-xylulose 5-phosphate reductoisomerase); tlr1041 (4-hydroxy-3-methylbut-2-enyl diphosphate reductase); tll1096 (Farnesyl-diphosphate farnesyltransferase); tlr1097 (ORF_ID:tlr1097); tlr1139 (ORF_ID:tlr1139); tll1190 (ORF_ID:tll1190); tlr1370 (ORF_ID:tlr1370); tll1403 (Isopentenyl-diphosphate delta-isomerase); tll1404 (ORF_ID:tll1404); tll1405 (Cation efflux system protein); tll1406 (Carboxyl-terminal processing protease); tll1407 (ORF_ID:tll1407); tll1409 (ORF_ID:tll1409); tll1411 (ORF_ID:tll1411); pys (Phytoene synthase); pds (Phytoene dehydrogenase / phytoene desaturase); tll1642 (Zinc metalloprotease); tll1692 (ORF_ID:tll1692); tll1694 (Rieske 2Fe-2S family protein); ycf48 (Photosystem II stability/assembly factor); rub (Rubredoxin); tlr1697 (Sugar fermentation stimulation protein); sds (Solanesyl diphosphate synthase); tlr1762 (Diadenylate cyclase); tlr1763 (Undecaprenyl pyrophosphate synthetase); crtR (Beta-carotene hydroxylase); tlr2035 (2-C-methyl-D-erythritol 2,4-cyclodiphosphate synthase); cdsA (Phosphatidate cytidylyltransferase); shc (Squalene-hopene-cyclase) -> Mixed, incl. Isoprenoid metabolic process, and Peptidase M50
crtE (Geranylgeranyl pyrophosphate synthase); tll0064 (ORF_ID:tll0064); tlr0193 (ORF_ID:tlr0193); tll0232 (ORF_ID:tll0232); crtQ (Zeta-carotene desaturase); tll0500 (Isopentenyl monophosphate kinase); tll0596 (ORF_ID:tll0596); tlr0605 (4-Diphosphocytidyl-2C-methyl-D-erythritol synthase); tll0623 (1-deoxy-xylulose 5-phosphate synthase); tll0871 (ORF_ID:tll0871); tll0986 (ORF_ID:tll0986); tlr0996 (4-hydroxy-3-methylbut-2-en-1-yl diphosphate synthase (ferredoxin)); tlr1040 (1-deoxy-D-xylulose 5-phosphate reductoisomerase); tlr1041 (4-hydroxy-3-methylbut-2-enyl diphosphate reductase); tll1096 (Farnesyl-diphosphate farnesyltransferase); tlr1097 (ORF_ID:tlr1097); tlr1139 (ORF_ID:tlr1139); tll1190 (ORF_ID:tll1190); tlr1370 (ORF_ID:tlr1370); tll1403 (Isopentenyl-diphosphate delta-isomerase); tll1404 (ORF_ID:tll1404); tll1405 (Cation efflux system protein); tll1406 (Carboxyl-terminal processing protease); tll1407 (ORF_ID:tll1407); tll1409 (ORF_ID:tll1409); tll1411 (ORF_ID:tll1411); pys (Phytoene synthase); pds (Phytoene dehydrogenase / phytoene desaturase); tll1642 (Zinc metalloprotease); sds (Solanesyl diphosphate synthase); tlr1762 (Diadenylate cyclase); tlr1763 (Undecaprenyl pyrophosphate synthetase); crtR (Beta-carotene hydroxylase); tlr2035 (2-C-methyl-D-erythritol 2,4-cyclodiphosphate synthase); cdsA (Phosphatidate cytidylyltransferase); shc (Squalene-hopene-cyclase) -> Mixed, incl. Isoprenoid metabolic process, and Peptidase M50
crtE (Geranylgeranyl pyrophosphate synthase); tll0064 (ORF_ID:tll0064); tlr0193 (ORF_ID:tlr0193); tll0232 (ORF_ID:tll0232); crtQ (Zeta-carotene desaturase); tll0500 (Isopentenyl monophosphate kinase); tll0596 (ORF_ID:tll0596); tlr0605 (4-Diphosphocytidyl-2C-methyl-D-erythritol synthase); tll0623 (1-deoxy-xylulose 5-phosphate synthase); tll0871 (ORF_ID:tll0871); tll0986 (ORF_ID:tll0986); tlr0996 (4-hydroxy-3-methylbut-2-en-1-yl diphosphate synthase (ferredoxin)); tlr1040 (1-deoxy-D-xylulose 5-phosphate reductoisomerase); tlr1041 (4-hydroxy-3-methylbut-2-enyl diphosphate reductase); tll1096 (Farnesyl-diphosphate farnesyltransferase); tlr1097 (ORF_ID:tlr1097); tlr1139 (ORF_ID:tlr1139); tll1190 (ORF_ID:tll1190); tlr1370 (ORF_ID:tlr1370); pys (Phytoene synthase); pds (Phytoene dehydrogenase / phytoene desaturase); sds (Solanesyl diphosphate synthase); tlr1762 (Diadenylate cyclase); tlr1763 (Undecaprenyl pyrophosphate synthetase); crtR (Beta-carotene hydroxylase); tlr2035 (2-C-methyl-D-erythritol 2,4-cyclodiphosphate synthase); cdsA (Phosphatidate cytidylyltransferase); shc (Squalene-hopene-cyclase) -> Isoprenoid metabolic process, and Sphingolipid metabolism
crtE (Geranylgeranyl pyrophosphate synthase); tll0232 (ORF_ID:tll0232); crtQ (Zeta-carotene desaturase); tll0500 (Isopentenyl monophosphate kinase); tlr0605 (4-Diphosphocytidyl-2C-methyl-D-erythritol synthase); tll0623 (1-deoxy-xylulose 5-phosphate synthase); tll0871 (ORF_ID:tll0871); tlr0996 (4-hydroxy-3-methylbut-2-en-1-yl diphosphate synthase (ferredoxin)); tlr1040 (1-deoxy-D-xylulose 5-phosphate reductoisomerase); tlr1041 (4-hydroxy-3-methylbut-2-enyl diphosphate reductase); tll1096 (Farnesyl-diphosphate farnesyltransferase); tlr1139 (ORF_ID:tlr1139); tll1190 (ORF_ID:tll1190); pys (Phytoene synthase); pds (Phytoene dehydrogenase / phytoene desaturase); sds (Solanesyl diphosphate synthase); tlr1762 (Diadenylate cyclase); tlr1763 (Undecaprenyl pyrophosphate synthetase); crtR (Beta-carotene hydroxylase); tlr2035 (2-C-methyl-D-erythritol 2,4-cyclodiphosphate synthase); cdsA (Phosphatidate cytidylyltransferase) -> Isoprenoid metabolic process, and Probable metalloprotease EGY1-like
crtE (Geranylgeranyl pyrophosphate synthase); tll0232 (ORF_ID:tll0232); crtQ (Zeta-carotene desaturase); tll0500 (Isopentenyl monophosphate kinase); tlr0605 (4-Diphosphocytidyl-2C-methyl-D-erythritol synthase); tll0623 (1-deoxy-xylulose 5-phosphate synthase); tlr0996 (4-hydroxy-3-methylbut-2-en-1-yl diphosphate synthase (ferredoxin)); tlr1040 (1-deoxy-D-xylulose 5-phosphate reductoisomerase); tlr1041 (4-hydroxy-3-methylbut-2-enyl diphosphate reductase); tll1096 (Farnesyl-diphosphate farnesyltransferase); tlr1139 (ORF_ID:tlr1139); pys (Phytoene synthase); pds (Phytoene dehydrogenase / phytoene desaturase); sds (Solanesyl diphosphate synthase); crtR (Beta-carotene hydroxylase); tlr2035 (2-C-methyl-D-erythritol 2,4-cyclodiphosphate synthase) -> Isoprenoid metabolic process
crtQ (Zeta-carotene desaturase); tlr1139 (ORF_ID:tlr1139); pys (Phytoene synthase); pds (Phytoene dehydrogenase / phytoene desaturase); crtR (Beta-carotene hydroxylase) -> Carotenoid biosynthesis
tll0182 (ORF_ID:tll0182); tlr0498 (ORF_ID:tlr0498); tll0762 (ORF_ID:tll0762); tlr1259 (ORF_ID:tlr1259); tll2361 (ORF_ID:tll2361) -> Mixed, incl. Six-bladed beta-propeller, TolB-like, and Tetratricopeptide repeat
tll0500 (Isopentenyl monophosphate kinase); tlr0605 (4-Diphosphocytidyl-2C-methyl-D-erythritol synthase); tll0623 (1-deoxy-xylulose 5-phosphate synthase); tlr0996 (4-hydroxy-3-methylbut-2-en-1-yl diphosphate synthase (ferredoxin)); tlr1040 (1-deoxy-D-xylulose 5-phosphate reductoisomerase); tlr1041 (4-hydroxy-3-methylbut-2-enyl diphosphate reductase); tlr2035 (2-C-methyl-D-erythritol 2,4-cyclodiphosphate synthase) -> Isoprene biosynthesis
tll0871 (ORF_ID:tll0871); tll1190 (ORF_ID:tll1190); tlr1762 (Diadenylate cyclase); tlr1763 (Undecaprenyl pyrophosphate synthetase); cdsA (Phosphatidate cytidylyltransferase) -> Probable metalloprotease EGY1-like, and Cyclase activity
tll0596 (ORF_ID:tll0596); tll0986 (ORF_ID:tll0986); tlr1097 (ORF_ID:tlr1097); tlr1370 (ORF_ID:tlr1370); shc (Squalene-hopene-cyclase) -> Mixed, incl. NAD(P)H-binding , and Phosphorylase superfamily
tll1403 (Isopentenyl-diphosphate delta-isomerase); tll1404 (ORF_ID:tll1404); tll1405 (Cation efflux system protein); tll1407 (ORF_ID:tll1407); tll1409 (ORF_ID:tll1409); tll1411 (ORF_ID:tll1411) -> Mixed, incl. NADPH binding, and Cation efflux transmembrane domain superfamily
tll1692 (ORF_ID:tll1692); tll1694 (Rieske 2Fe-2S family protein); ycf48 (Photosystem II stability/assembly factor); rub (Rubredoxin); tlr1697 (Sugar fermentation stimulation protein) -> Mixed, incl. PspA/IM30, and Rieske [2Fe-2S] domain
tll1801 (ORF_ID:tll1801); tll1802 (CBS domain protein); tll1804 (Protease); tll1806 (ORF_ID:tll1806); tll1807 (Arginine decarboxylase) -> Mixed, incl. Peptidase S49, and Ornithine/DAP/Arg decarboxylase
tlr0029 (Two-component sensor histidine kinase); tlr0195 (Two-component sensor histidine kinase); tlr0261 (Two-component response regulator); tlr0345 (Two-component response regulator); tlr0346 (Two-component response regulator); cheW (CheW protein); tlr0348 (Methyl-accepting chemotaxis protein); tlr0349 (Two-component hybrid sensor and regulator); tlr0437 (Two-component sensor histidine kinase); tll0480 (Two-component sensor histidine kinase); tlr0485 (ORF_ID:tlr0485); tll0567 (ORF_ID:tll0567); tll0568 (Two-component hybrid sensor and regulator); tll0569 (Methyl-accepting chemotaxis protein); tll0570 (ORF_ID:tll0570); tll0571 (Two-component response regulator); tll0572 (Two-component response regulator); tlr0589 (Two-component response regulator); tll0627 (ORF_ID:tll0627); tsl0702 (ORF_ID:tsl0702); tlr0703 (ORF_ID:tlr0703); tll0876 (Two-component hybrid sensor and regulator); tll0899 (Two-component sensor histidine kinase); tlr0911 (ORF_ID:tlr0911); tlr0924 (ORF_ID:tlr0924); tll0925 (Two-component sensor histidine kinase); tlr0963 (ORF_ID:tlr0963); tll1021 (Two-component hybrid sensor & regulator); tll1022 (Methyl-accepting chemotaxis protein); tll1023 (ORF_ID:tll1023); tll1024 (Two-component response regulator); tll1025 (Two-component response regulator); tll1048 (Two-component response regulator); tll1049 (Two-component response regulator); tlr1158 (ORF_ID:tlr1158); tlr1215 (Two-component sensor histidine kinase); ycf29 (Two-component response regulator); tll1282 (Two-component hybrid sensor and regulator); tlr1330 (Two-component response regulator); tll1367 (Two-component hybrid sensor and regulator); tll1554 (ORF_ID:tll1554); tlr1612 (ORF_ID:tlr1612); tll1659 (Two-component sensor histidine kinase); tll1665 (Two-component response regulator); tll1831 (Two-component sensor histidine kinase); tll1859 (ORF_ID:tll1859); tll1909 (Two-component sensor histidine kinase); tll1910 (Two-component response regulator); tlr1999 (ORF_ID:tlr1999); tll2099 (Two-component response regulator); tlr2203 (Two-component response regulator); tsr2207 (ORF_ID:tsr2207); tll2351 (Two-component sensor histidine kinase); tll2364 (Two-component response regulator); tlr2423 (Two-component response regulator); tlr2426 (ORF_ID:tlr2426); tll2438 (Two-component response regulator); tll2446 (Two-component response regulator) -> Signaling, and Diguanylate cyclase
